1816691.3 (emmamglass/ProbioticsAndWomensHealth): Styrene degradation
Organism: Cohnella massiliensis
5 reactions and 11 genes.
The model file names no subsystems; reactions are grouped by the subsystem or pathway that their identifiers have in BiGG, VMH, KEGG or MetaCyc, so a group may be only a fragment of its pathway.
Identifiers like pchi:PC41400_07190 are KEGG genes, often of other species, which seem to stand in for this genome's matching genes.

1. rxn03704 (rxn03704_c), EC 1.13.11.2
   3-Vinylcatechol + O2 => H+ + 2-Hydroxy-6-oxoocta-2,4,7-trienoate  (cytosol)
   Genes: pchi:PC41400_07190 or fre:Franean1_3736 or plw:D5F53_04150

2. 2-Hydroxy-6-oxoocta-2,4,7-trienoate formylhydrolase (rxn03663_c), EC 3.7.1.9
   2-Hydroxy-6-oxoocta-2,4,7-trienoate + H2O => H+ + Acrylate + Oxopent-4-enoate  (cytosol)
   Genes: cyq:Q91_1790

3. 2-phenylacetamide hydro-lyase (nitrile-forming) (rxn07644_c), EC 4.2.1.84
   Benzyl cyanide + H2O <=> 2-Phenylacetamide  (cytosol)
   Genes: psim:KR76_24365

4. Nitrile hydratase (rxn31933_c), EC 4.2.1.84
   Vinyl cyanide + H2O <=> Acrylamide  (cytosol)
   Genes: psim:KR76_24365

5. Acrylamidase (rxn38278_c), EC 3.5.1.4
   Acrylamide + H2O => Acrylate + NH3  (cytosol)
   Genes: plw:D5F53_31565 or pprt:ET464_08560 or vei:Veis_0353 or fbt:D770_25305 or pjd:Pjdr2_0528 or lagg:B0E33_10030

Genes: plw:D5F53_31565, pprt:ET464_08560, vei:Veis_0353, fbt:D770_25305, pjd:Pjdr2_0528, lagg:B0E33_10030, cyq:Q91_1790, pchi:PC41400_07190, fre:Franean1_3736, plw:D5F53_04150, psim:KR76_24365